Organism: Malacoplasma penetrans HF-2, genome GCF_000011225.1 (Mycoplasmota); 1 of 12 orthologous groups of one pathway present.

- RibF1, FAD synthase (COG0196; EC 2.7.7.2): MYPE_RS04785 (WP_011077747.1, 289 aa)
Not found in this genome: ribA (COG0807), gch3 (COG2429), ArfB (COG1402), RibD1 (COG0117), RibD2 (COG1985), RibB (COG0108), RibE (COG0054), RibC (COG0307), RibCA (COG1731), RifK (COG1339), RibL (COG0615)

Pathway or system: Riboflavin/FAD biosynthesis.
